Vps18
Organism: Rattus norvegicus (translated from human by orthology)
Identifier: B5DFJ4

Regulation collected from pathway and interaction resources:
1. Ube2d2 (Ubiquitin-conjugating enzyme E2 D2) activates Vps18 [SIGNOR; PMID 16203730]
2. Binding partners, no direction known: A6I6F4 [HPRD, SPIKE; PMID 18552835, 20562859]; Stx1a [HINT, HPRD; PMID 14623309, 17027648]; Stx7 [HINT, HPRD, SPIKE; PMID 11382755, 14623309, 16189514]; Vps16 [HINT, HPRD, IntAct, Lit-BM-17; PMID 11382755, 23901104, 25783203, 26496610, 26463206]; Vps33a [HINT, HPRD, IntAct; PMID 11382755, 24554770, 25783203, 26496610]; Vps41 [HINT, IntAct, Lit-BM-17; PMID 23901104, 26496610, 28931724, 33422265, 33961781, 35271311, 25783203, 26186194, 26463206]